A KEGG organism pathway
Organism: Pyrococcus yayanosii (Prokaryotes > Archaea > Methanobacteriota > Pyrococcus)
The steps and any description are KEGG's general ones. This genome's genes are matched to them by orthology.

[Interactions and regulation (reference wiring, genes placed by orthology)]
* Tungstate is linked to the complex of PYCH_04570 [tupC] + PYCH_04560 [tupB] + PYCH_04550 [tupA] (relation type not given).
* Thiamine is linked to the complex of PYCH_10770 [thiQ] + PYCH_10780 [thiP] + PYCH_10760 [thiB] (relation type not given).
* Maltose/Maltodextrin is linked to PYCH_00530 [msmX]/PYCH_17130 [msmX] (relation type not given).
* Galactose oligosaccharide/Cyclomaltodextrin/Maltodextrin is linked to the complex of PYCH_00530 [msmX]/PYCH_17130 [msmX] + PYCH_17110 [ganQ] + PYCH_17100 [ganP] + PYCH_17080 [cycB] (relation type not given).
* Melibiose/Raffinose/Isomaltotriose is linked to PYCH_00530 [msmX]/PYCH_17130 [msmX] (relation type not given).
* Mannitol/D-Sorbitol is linked to PYCH_00530 [msmX]/PYCH_17130 [msmX] (relation type not given).
* Sucrose/Maltose/alpha,alpha-Trehalose is linked to PYCH_00530 [msmX]/PYCH_17130 [msmX] (relation type not given).
* Cellobiose is linked to PYCH_00530 [msmX]/PYCH_17130 [msmX] (relation type not given).
* alpha-1,5-L-Arabinobiose/alpha-1,5-L-Arabinotriose/alpha-1,5-L-Arabinotetraose is linked to PYCH_00530 [msmX]/PYCH_17130 [msmX] (relation type not given).
* Chitobiose is linked to PYCH_00530 [msmX]/PYCH_17130 [msmX] (relation type not given).
* D-Glucose/D-Mannose is linked to PYCH_00530 [msmX]/PYCH_17130 [msmX] (relation type not given).
* Adenosine/Inosine/Uridine is linked to the complex of PYCH_12130 [bmpA] + PYCH_12100 [nupC] + PYCH_12120 [nupA] + PYCH_12110 [nupB] (relation type not given).
* Cobalt ion is linked to the complex of PYCH_07020 [cbiQ] + PYCH_07050 [cbiM] + PYCH_07040 [cbiN] (relation type not given).
* Nickel is linked to the complex of PYCH_07020 [cbiQ] + PYCH_07050 [cbiM] (relation type not given).
* Biotin is linked to PYCH_14420 [bioY] (relation type not given).
* Biotin is linked to the complex of PYCH_16110 [ecfT] + PYCH_01020 [ecfA1] + PYCH_14420 [bioY] + PYCH_16100 [ecfA2] (relation type not given).
* Inositol 1-phosphate is linked to the complex of PYCH_16580 [inoK] + PYCH_16590 [inoG] + PYCH_16600 [inoF] + PYCH_16610 [inoE] (relation type not given).

[Genes]
* PYCH_04550: ABC transporter tungsten-binding protein [K05772]
* PYCH_04560: ABC transporter, permease protein, putative [K05773]
* PYCH_04570: ABC transporter, ATP-binding protein, putative [K06857; EC 7.3.2.6]
* PYCH_10760: thiamine-binding periplasmic protein precursor [K02064]
* PYCH_10780: ABC-type iron(III) transport system, permease component [K02063]
* PYCH_10770: ABC-type iron(III) transport system, ATPase component [K02062; EC 7.6.2.15]
* PYCH_00530: maltose/maltodextrin transport ATP-binding protein [K10112; EC 7.5.2.-]
* PYCH_17130: ABC-type maltdextrin transport system, ATPase component [K10112; EC 7.5.2.-]
* PYCH_17080: maltose-binding periplasmic protein precursor [K15770]
* PYCH_17100: maltodextrin transport system permease protein [K15771]
* PYCH_17110: ABC-type maltodextrin transport system, permease component [K15772]
* PYCH_12130: basic membrane lipoprotein [K07335]
* PYCH_12110: ribose ABC transporter, permease protein [K23535]
* PYCH_12100: ribose ABC transporter, permease protein [K23536]
* PYCH_12120: sugar transport ATP-binding protein [K23537]
* PYCH_16610: Bacterial extracellular solute-binding protein [K17237]
* PYCH_16600: putative ABC transporter permease protein [K17238]
* PYCH_16590: ABC-type sugar transport system, permease component [K17239]
* PYCH_16580: sugar transport atp-binding protein [K17240]
* PYCH_07040: hypothetical protein [K02009]
* PYCH_07050: cobalamin biosynthesis protein m [K02007]
* PYCH_07020: ABC-type cobalt transport system, CbiQ permease component [K02008]
* PYCH_14420: BioY protein [K03523]
* PYCH_16110: ABC-type cobalt transport system, permease component [K16785]
* PYCH_01020: cobalt transport ATP-binding protein [K16786; EC 7.-.-.-]
* PYCH_16100: cobalt ABC transporter, ATP-binding protein [K16787; EC 7.-.-.-]

This pathway is ABC transporters - Pyrococcus yayanosii.
KEGG pathway pya02010
Class: Environmental Information Processing > Membrane transport
